Chromatin organisation > nucleosome remodeling > SWR1 chromatin remodeling complex > SWR1/NuA4-complexes shared module > recruitment factor component SWC4
Zoysia japonica ssp. nagirizaki, MapMan bin assignment (PLAZA 5.0)

Identifier: 12.4.4.7.3
Parent bin: Chromatin organisation > nucleosome remodeling > SWR1 chromatin remodeling complex > SWR1/NuA4-complexes shared module

Genes assigned to this bin (3):
- Zjn_sc02076.1.g00010.1.sm.mk
- Zjn_sc00027.1.g03250.1.sm.mkhc
- Zjn_sc00012.1.g02930.1.am.mkhc
